Organism: Avicennia marina
Source: MapMan bin assignment (PLAZA 5.0)

Genes assigned to this bin (1):
- MSTRG.20571

MapMan bin: Cell cycle organisation > DNA replication > preinitiation > DNA topoisomerase (TOP2)
Identifier: 13.2.1.6
Parent bin: Cell cycle organisation > DNA replication > preinitiation
